Organism: Glycine max
Source: MapMan bin assignment (MapMan store resource 533)

Genes assigned to this bin (161):
glyma.01g032900, glyma.01g033300, glyma.01g112300, glyma.01g119800, glyma.02g023600, glyma.02g033000, glyma.02g077000, glyma.02g193400, glyma.02g284200, glyma.03g047700, glyma.03g047900, glyma.03g048700, glyma.03g053500, glyma.04g219600, glyma.05g165800, glyma.06g259100, glyma.06g260500, glyma.06g264100, glyma.06g267600, glyma.06g268500, glyma.07g067900, glyma.08g303600, glyma.11g160500, glyma.12g132400, glyma.12g137900,
glyma.12g138500, glyma.14g152600, glyma.15g152400, glyma.16g135900, glyma.16g136200, glyma.16g136900, glyma.16g159200, glyma.16g159600, glyma.16g198900, glyma.16g213700, glyma.16g214000, glyma.16g214300, glyma.16g214600, glyma.16g214900, glyma.16g215000, glyma.18g128000, glyma.19g054800, glyma.u008300, glyma.u035400, glyma.u035700, GSTIR, KR1, KR3, LOC100305455, LOC100305456,
LOC100305459, LOC100499651, LOC100499653, LOC100499654, LOC100500254, LOC100500528, LOC100527447, LOC100527480, LOC100778364, LOC100778550, LOC100778934, LOC100779338, LOC100780257, LOC100783105, LOC100783388, LOC100784137, LOC100784366, LOC100785853, LOC100786903, LOC100786934, LOC100790778, LOC100790804, LOC100791052, LOC100791054, LOC100791578,
LOC100791719, LOC100792288, LOC100792320, LOC100792603, LOC100793798, LOC100794380, LOC100795233, LOC100796110, LOC100796191, LOC100796436, LOC100796826, LOC100797163, LOC100797269, LOC100798421, LOC100798685, LOC100798893, LOC100799103, LOC100799850, LOC100800776, LOC100800964, LOC100801890, LOC100802408, LOC100802823, LOC100805036, LOC100805490,
LOC100805685, LOC100806688, LOC100806743, LOC100807905, LOC100807994, LOC100808685, LOC100808753, LOC100809413, LOC100809954, LOC100809963, LOC100810811, LOC100812128, LOC100812634, LOC100812758, LOC100813173, LOC100813283, LOC100813640, LOC100814075, LOC100814717, LOC100814790, LOC100814962, LOC100815297, LOC100815486, LOC100815768, LOC100816497,
LOC100816690, LOC100816824, LOC100817027, LOC100817068, LOC100817360, LOC100817425, LOC100817950, LOC100817954, LOC100819060, LOC100819599, LOC100819678, LOC100820033, LOC100820100, LOC100820213, LOC102665858, LOC102666185, LOC102666666, LOC106794257, LOC106796500, LOC106797803, LOC106798942, LOC106799107, LOC112999556, LOC112999807, LOC113001952,
LOC121172720, LOC121172892, LOC121173506, LOC121173697, LOC121173722, LOC121174516, LOC121174674, LOC547561, LOC547562, LOC547563, RJ2

MapMan bin: External stimuli response > pathogen > effector-triggered immunity (ETI) network > TNL-mediated effector-triggered immunity > effector receptor (NLR)
Identifier: 26.9.2.1.1
Parent bin: External stimuli response > pathogen > effector-triggered immunity (ETI) network > TNL-mediated effector-triggered immunity
